Pathway: Cytoskeleton in muscle cells - Oncorhynchus nerka (sockeye salmon)
KEGG pathway one04820
Organism: Oncorhynchus nerka (sockeye salmon) (Eukaryotes > Animals > Fishes > other Teleostei)
Genes are placed on KEGG's reference pathway by orthology. The organism may not use every step.
Class: Cellular Processes > Cell motility

## Genes
115102246: AMP deaminase 1-like isoform X1 [K01490; EC 3.5.4.6]
115109634: AMP deaminase 3-like isoform X1 [K01490; EC 3.5.4.6]
115112207: AMP deaminase 3-like isoform X1 [K01490; EC 3.5.4.6]
115113629: AMP deaminase 3-like isoform X1 [K01490; EC 3.5.4.6]
ampd2b (115125686): AMP deaminase 2-like [K01490; EC 3.5.4.6]
115127696: AMP deaminase 2-like [K01490; EC 3.5.4.6]
115132227: AMP deaminase 1-like isoform X1 [K01490; EC 3.5.4.6]
115134007: AMP deaminase 3-like isoform X1 [K01490; EC 3.5.4.6]
115139620: AMP deaminase 2-like isoform X1 [K01490; EC 3.5.4.6]
115143188: AMP deaminase 2-like isoform X1 [K01490; EC 3.5.4.6]
115102829: sodium/potassium-transporting ATPase subunit alpha-2-like [K01539; EC 7.2.2.13]
115119455: sodium/potassium-transporting ATPase subunit alpha-1 [K01539; EC 7.2.2.13]
115131627: sodium/potassium-transporting ATPase subunit alpha-3 [K01539; EC 7.2.2.13]
115132097: sodium/potassium-transporting ATPase subunit alpha-1 [K01539; EC 7.2.2.13]
115132105: LOW QUALITY PROTEIN: sodium/potassium-transporting ATPase subunit alpha-1-like [K01539; EC 7.2.2.13]
atp1b3a (115103391): sodium/potassium-transporting ATPase subunit beta-3-like [K01540]
115105626: LOW QUALITY PROTEIN: sodium/potassium-transporting ATPase subunit beta-2-like [K01540]
115106782: sodium/potassium-transporting ATPase subunit beta-3-like [K01540]
115114102: sodium/potassium-transporting ATPase subunit beta-3-like [K01540]
115126051: sodium/potassium-transporting ATPase subunit beta-233-like [K01540]
115129584: protein ATP1B4-like [K01540]
atp1b4 (115130848): protein ATP1B4 [K01540]
115137200: sodium/potassium-transporting ATPase subunit beta-3-like [K01540]
115122349: gamma-enolase-like [K01689; EC 4.2.1.11]
115127099: beta-enolase [K01689; EC 4.2.1.11]
115128359: gamma-enolase-like isoform X1 [K01689; EC 4.2.1.11]
115131639: gamma-enolase isoform X1 [K01689; EC 4.2.1.11]
eno1a (115132559): enolase isoform X1 [K01689; EC 4.2.1.11]
115141963: alpha-enolase-like [K01689; EC 4.2.1.11]
115142093: alpha-enolase-like [K01689; EC 4.2.1.11]
eno1b (115142990): enolase-like [K01689; EC 4.2.1.11]
115135047: formin 2 [K02184]
115107854: disheveled-associated activator of morphogenesis 1-like isoform X1 [K04512]
daam2 (115113432): disheveled-associated activator of morphogenesis 2-like isoform X1 [K04512]
daam1a (115138671): disheveled-associated activator of morphogenesis 1-like isoform X1 [K04512]
115146041: disheveled-associated activator of morphogenesis 1-like isoform X1 [K04512]
thbs3a (115102901): thrombospondin-3a isoform X1 [K04659]
115105946: thrombospondin-4-B-like [K04659]
115108722: thrombospondin-4-like [K04659]
comp (115108869): thrombospondin-4-like [K04659]
thbs4a (115111691): thrombospondin-4-B-like [K04659]
115126848: thrombospondin-4-B-like [K04659]
115127473: thrombospondin-2-like [K04659]
115128492: thrombospondin-3b-like [K04659]
115131512: thrombospondin-3b-like [K04659]
115140968: thrombospondin-3a-like [K04659]
thbs2a (115144387): thrombospondin-2 isoform X1 [K04659]
115128033: decorin [K04660]
dcn (115132917): decorin [K04660]
115104875: laminin subunit alpha-1-like isoform X1 [K05637]
lama2 (115140416): laminin subunit alpha-2 [K05637]
115112964: vinculin isoform X1 [K05700]
115113429: LOW QUALITY PROTEIN: vinculin-like [K05700]
115144459: vinculin-like [K05700]
fn1 (115121478): fibronectin [K05717]
115103146: integrin beta-1-like [K05719]
115105096: integrin beta-1-like [K05719]
115114347: integrin beta-1-like [K05719]
115130458: integrin beta-1-like isoform X1 [K05719]
115130567: diaphanous 1 [K05740]
115129597: LOW QUALITY PROTEIN: protein diaphanous homolog 2-like [K05741]
diaph2 (115130864): protein diaphanous homolog 2-like isoform X1 [K05741]
115119221: spectrin alpha, non-erythrocytic (fodrin) [K06114]
115147095: spectrin alpha, non-erythrocytic (fodrin) [K06114]
115105573: LOW QUALITY PROTEIN: spectrin beta chain, non-erythrocytic 4-like [K06115]
115135884: spectrin beta chain, non-erythrocytic 4-like isoform X1 [K06115]
115115303: collagen alpha-2(I) chain-like [K06236]
115103352: collagen alpha-4(IV) chain-like [K06237]
115103353: collagen alpha-5(IV) chain-like isoform X1 [K06237]
col4a3 (115106775): collagen alpha-5(IV) chain-like [K06237]
115112606: collagen alpha-2(IV) chain-like isoform X1 [K06237]
115114108: collagen alpha-5(IV) chain-like [K06237]
115118045: LOW QUALITY PROTEIN: collagen alpha-1(IV) chain-like [K06237]
115118108: collagen alpha-5(IV) chain-like [K06237]
115126043: collagen alpha-2(IV) chain-like [K06237]
115126135: collagen alpha-1(IV) chain-like [K06237]
col4a6 (115133280): collagen alpha-6(IV) chain-like isoform X1 [K06237]
col4a5 (115133281): collagen alpha-5(IV) chain isoform X1 [K06237]
col4a4 (115137190): collagen alpha-4(IV) chain-like isoform X1 [K06237]
115139039: collagen alpha-6(IV) chain-like [K06237]
115107642: collagen alpha-3(VI) chain-like isoform X1 [K06238]
115124651: collagen alpha-2(VI) chain-like [K06238]
col6a4a (115126139): collagen alpha-6(VI) chain-like [K06238]
115130343: collagen alpha-3(VI) chain-like isoform X1 [K06238]
115101912: agrin [K06254]
agrn (115132061): agrin [K06254]
115102455: basement membrane-specific heparan sulfate proteoglycan core protein-like isoform X1 [K06255]
hspg2 (115132416): LOW QUALITY PROTEIN: basement membrane-specific heparan sulfate proteoglycan core protein-like [K06255]
115107560: syndecan-1-like [K06257]
115123560: dystroglycan-like [K06265]
115109413: talin-2 isoform X1 [K06271]
tln1 (115117104): talin-1-like [K06271]
115117595: talin-2-like [K06271]
115122919: LOW QUALITY PROTEIN: talin-2-like [K06271]
115134248: talin-2-like [K06271]
itga2b (115110126): integrin alpha-IIb-like [K06476]
115125479: integrin alpha-1-like isoform X1 [K06480]
115127174: LOW QUALITY PROTEIN: integrin alpha-1-like [K06480]
115125369: integrin alpha-2-like [K06481]
115127184: integrin alpha-2-like [K06481]
itga3b (115106520): integrin alpha-3 [K06482]
115110145: integrin alpha-3-like [K06482]
115111418: integrin alpha-4-like isoform X1 [K06483]
itga4 (115111693): integrin alpha-4-like [K06483]
115134628: integrin alpha-4-like isoform X1 [K06483]
115102439: integrin alpha-5-like [K06484]
115132406: integrin alpha-5-like [K06484]
115142799: integrin alpha-5-like [K06484]
115143667: integrin alpha-5-like [K06484]
115102636: integrin alpha-6-like [K06485]
115102743: integrin alpha-6-like isoform X1 [K06485]
itga6a (115109094): integrin alpha-6-like isoform X1 [K06485]
115114712: integrin alpha-6-like [K06485]
115130903: integrin alpha-6-like [K06485]
115104108: integrin beta-3-like isoform X1 [K06493]
115106636: integrin beta-3-like isoform X1 [K06493]
115110253: integrin beta-3-like [K06493]
115107168: integrin beta-4-like [K06525]
itgb4 (115144126): integrin beta-4 isoform X1 [K06525]
itga7 (115122803): integrin alpha-7 isoform X1 [K06583]
115114100: integrin alpha 8 [K06584]
itga8 (115140966): integrin alpha 8 [K06584]
115120420: integrin alpha 9 [K06585]
itga9 (115144373): integrin alpha 9 [K06585]
itga11b (115134552): integrin alpha 11 [K06587]
115129709: integrin beta-6-like [K06589]
115133369: integrin beta-6-like isoform X1 [K06589]
115139744: integrin beta-7-like [K06590]
115143180: integrin beta-7-like isoform X1 [K06590]
itgb8 (115117729): integrin beta-8-like isoform X1 [K06591]
115102998: desmoglein-2-like [K07597]
115108594: desmocollin-2-like isoform X1 [K07601]
115104833: desmin-like [K07606]
vim (115105072): vimentin [K07606]
115122310: vimentin-like [K07606]
115128755: vimentin-like [K07606]
vimr2 (115129164): alpha-internexin-like [K07606]
lmnb2 (115108694): lamin-B2 [K07611]
lmnb1 (115118492): lamin-B1 [K07611]
col9a2 (115119918): collagen alpha-2(IX) chain [K08131]
capn3b (115107570): calpain-3-like isoform X1 [K08573; EC 3.4.22.54]
capn3a (115138850): calpain-3-like [K08573; EC 3.4.22.54]
115133654: ankyrin-2 [K09255]
ank2b (115138192): ankyrin-2 [K09255]
115103754: junction plakoglobin-like [K10056]
115104075: junction plakoglobin-like [K10056]
115110189: junction plakoglobin-like [K10056]
115142531: junction plakoglobin-like [K10056]
115103705: LOW QUALITY PROTEIN: myosin-10-like [K10352]
115104281: myosin-10-like isoform X1 [K10352]
115110462: myosin-10-like isoform X1 [K10352]
115110594: myosin-9-like isoform X1 [K10352]
115122609: myosin-9-like isoform X1 [K10352]
115142394: myosin-11-like isoform X1 [K10352]
115142397: myosin-11-like isoform X1 [K10352]
115142433: myosin-9-like isoform X1 [K10352]
115142439: myosin-9-like isoform X1 [K10352]
115142441: myosin-10-like isoform X1 [K10352]
capza1b (115101981): F-actin-capping protein subunit alpha-1-like [K10364]
115109661: F-actin-capping protein subunit alpha-2-like [K10364]
capza2 (115133972): F-actin-capping protein subunit alpha-2 [K10364]
115136016: F-actin-capping protein subunit alpha-1-like [K10364]
115143480: F-actin-capping protein subunit alpha-1 [K10364]
115139455: F-actin-capping protein subunit beta isoforms 1 and 2 isoform X1 [K10365]
capzb (115143211): F-actin-capping protein subunit beta isoforms 1 and 2 isoform X1 [K10365]
115135751: troponin I, slow skeletal muscle-like isoform X1 [K10371]
tnnt1 (115106618): troponin T, slow skeletal muscle [K10372]
115110059: troponin T, slow skeletal muscle [K10372]
115109414: tropomyosin alpha-1 chain-like isoform X1 [K10373]
115117594: tropomyosin alpha-1 chain isoform X1 [K10373]
115134247: tropomyosin alpha-1 chain-like isoform X1 [K10373]
tpm2 (115119596): tropomyosin 2 [K10374]
115102995: desmoplakin-like isoform X1 [K10381]
115108612: desmoplakin-like isoform X1 [K10381]
115114516: desmoplakin-like isoform X1 [K10381]
115145387: desmoplakin-like isoform X1 [K10381]
115106241: plectin-like isoform X1 [K10388]
115142255: plectin-like [K10388]
trim54 (115107793): tripartite motif-containing protein 54 [K10653]
115103121: E3 ubiquitin-protein ligase TRIM63-like isoform X1 [K10654]
115120007: troponin I, fast skeletal muscle-like [K12043]
115134459: troponin I, fast skeletal muscle-like isoform X1 [K12043]
115134463: troponin I, fast skeletal muscle-like [K12043]
115144808: troponin I, fast skeletal muscle-like [K12043]
115144810: uncharacterized protein LOC115144810 isoform X1 [K12043]
115144811: troponin I, fast skeletal muscle-like [K12043]
115144841: troponin I, fast skeletal muscle-like [K12043]
115134454: troponin T, fast skeletal muscle isoforms-like isoform X1 [K12046]
115107517: actin, alpha cardiac-like [K12314]
acte1 (115109682): actin, alpha cardiac muscle 1-like [K12314]
115112847: actin, alpha skeletal muscle 2-like [K12314]
115124047: actin, alpha cardiac muscle 1-like [K12314]
115131447: actin, alpha cardiac muscle 1-like [K12314]
115138467: actin, alpha cardiac-like [K12314]
actc1a (115139148): actin, alpha cardiac [K12314]
115142494: actin, alpha skeletal muscle 2-like [K12314]
115142495: actin, alpha skeletal muscle 2-like [K12314]
115144313: actin, alpha skeletal muscle 2-like [K12314]
115145380: actin, alpha cardiac-like [K12314]
actc1 (115146082): actin, alpha cardiac muscle 1 [K12314]
115106127: myosin-binding protein C, slow-type [K12557]
mybpc1 (115133037): myosin-binding protein C, slow-type [K12557]
115105509: delta-sarcoglycan [K12563]
sgcd (115135935): delta-sarcoglycan [K12563]
115105592: gamma-sarcoglycan-like [K12564]
115136674: gamma-sarcoglycan-like [K12564]
115141889: gamma-sarcoglycan-like isoform X1 [K12564]
sgca (115144286): alpha-sarcoglycan [K12565]
115112306: LOW QUALITY PROTEIN: titin-like [K12567; EC 2.7.11.1]
ttn.1 (115113123): titin-like [K12567; EC 2.7.11.1]
115116424: LOW QUALITY PROTEIN: titin-like [K12567; EC 2.7.11.1]
115113705: LOW QUALITY PROTEIN: myosin-binding protein C, cardiac-type-like [K12568]
115132553: emerin-like [K12569]
115104111: lamin A/C [K12641]
115131814: lamin A/C [K12641]
115141082: lamin A/C [K12641]
pkp2 (115132952): plakophilin 2 [K12642]
115109849: myosin light chain 4 [K12750]
115117618: myosin regulatory light chain 5 [K12753]
115142782: myosin regulatory light polypeptide 9 [K12755]
115143463: myosin regulatory light polypeptide 9-like [K12755]
mylpfa (115110775): myosin regulatory light chain 2, skeletal muscle isoform type 2-like [K12758]
115110779: myosin regulatory light chain 2, skeletal muscle isoform type 2-like [K12758]
115141782: elastin-like [K14211]
115128765: syndecan-2-A-like [K16336]
115131709: syndecan-2-A-like [K16336]
sdc3 (115128612): syndecan 3 [K16337]
115102090: LOW QUALITY PROTEIN: fibulin-2-like [K17307]
115126117: uncharacterized protein LOC115126117 [K17307]
115131874: fibulin-2-like [K17307]
115134434: fibulin-1-like [K17307]
115144840: fibulin-1-like isoform X1 [K17307]
115102952: LOW QUALITY PROTEIN: obscurin-like [K17531; EC 2.7.11.1]
obscna (115108716): obscurin-like [K17531; EC 2.7.11.1]
115109757: obscurin-like [K17531; EC 2.7.11.1]
115114564: obscurin-like isoform X1 [K17531; EC 2.7.11.1]
115104847: myosin-7-like [K17751]
115110717: LOW QUALITY PROTEIN: nebulin-like [K18267]
115130569: nebulin-like [K18267]
syne1a (115140395): nesprin-1-like [K19326]
115106397: SUN domain-containing protein 1-like isoform X1 [K19347]
115109073: SUN domain-containing protein 2-like [K19347]
115109916: SUN domain-containing protein 2-like [K19347]
115144012: SUN domain-containing protein 1-like isoform X1 [K19347]
lbr (115107809): delta(14)-sterol reductase-like isoform X1 [K19532; EC 1.3.1.70]
115139361: delta(14)-sterol reductase-like [K19532; EC 1.3.1.70]
pdlim5a (115111248): PDZ and LIM domain protein 5-like isoform X1 [K19867]
pdlim5b (115125397): PDZ and LIM domain protein 7-like isoform X1 [K19867]
115102632: telethonin-like [K19879]
115104109: telethonin-like [K19879]
115114486: telethonin-like [K19879]
115113185: alpha-actinin-2-like [K21073]
115115129: alpha-actinin-3-like [K21073]
115133401: alpha-actinin-3-like [K21073]
115135053: alpha-actinin-2 isoform X1 [K21073]
115135505: alpha-actinin-3 [K21073]
ankrd2 (115118420): ankyrin repeat domain-containing protein 2 [K21434]
sspn (115109548): sarcospan [K22194]
fbn3 (115109775): LOW QUALITY PROTEIN: fibrillin-2-like [K23342]
fbn2 (115117097): fibrillin-2 [K23342]
115113387: PDZ and LIM domain protein 1-like [K23353]
pdlim1 (115135304): PDZ and LIM domain protein 1-like isoform X1 [K23353]
115137331: PDZ and LIM domain protein 3-like [K23353]
fmnl3 (115102556): formin-like protein 3 isoform X1 [K23957]
115110299: formin-like protein 1 [K23957]
fmnl2 (115139874): formin-like protein 2 isoform X1 [K23957]
sntb2 (115109319): beta-syntrophin [K24064]
115134353: beta-syntrophin [K24064]
115142999: myosin heavy chain, fast skeletal muscle-like [K24220]
115120304: four and a half LIM domains protein 3-like [K24414]
115141215: LOW QUALITY PROTEIN: four and a half LIM domains protein 3-like [K24414]
nrap (115143949): nebulin-related-anchoring protein [K24421]
115142517: myomesin-2-like isoform X1 [K24495]
115102969: dystrobrevin alpha [K26998]
dtna (115114547): dystrobrevin alpha [K26998]
115131315: epsilon-sarcoglycan-like isoform X1 [K27061]
115133789: zeta-sarcoglycan [K27062]
zgc:172076 (115103969): creatine kinase M-type-like [K27382; EC 2.7.3.2]
115105358: creatine kinase M-type-like [K27382; EC 2.7.3.2]
115136045: creatine kinase M-type [K27382; EC 2.7.3.2]
115136924: creatine kinase M-type-like [K27382; EC 2.7.3.2]
115141673: creatine kinase M-type-like isoform X1 [K27382; EC 2.7.3.2]
115133111: filamin-C-like isoform X1 [K27393]
tmem43 (115142894): transmembrane protein 43 [K27488]
